One subsystem of EMBL GEMs Phormidium ambiguum IAM M 71, a genome-scale metabolic model of Phormidium ambiguum IAM M 71: 9 reactions and 7 genes.
The model file names no subsystems; reactions are grouped by the subsystem or pathway that their identifiers have in BiGG, VMH, KEGG or MetaCyc, so a group may be only a fragment of its pathway.

1. Alanine glyoxylate aminotransferase  irreversible, EC 2.6.1.44
   L-Alanine + Glyoxylate ⇌ Glycine + Pyruvate  (cytosol)
   Genes: WP_073597328.1

2. Glycine hydroxymethyltransferase, reversible, EC 2.1.2.1
   L-Serine + 5,6,7,8-Tetrahydrofolate ⇌ Glycine + H2O + 5,10-Methylenetetrahydrofolate  (cytosol)
   Genes: WP_073594985.1

3. D-serine dehydrogenase
   NADP+ + D-Serine ⇌ 2-Aminomalonate semialdehyde + H+ + NADPH  (cytosol)
   Genes: WP_073593859.1

4. L-serine dehydrogenase, EC 1.1.1.276
   NADP+ + L-Serine ⇌ 2-Aminomalonate semialdehyde + H+ + NADPH  (cytosol)
   Genes: WP_073593859.1 or WP_073596305.1

5. Phosphoglycerate dehydrogenase, EC 1.1.1.95
   3-Phospho-D-glycerate + NAD+ → 3-Phosphohydroxypyruvate + H+ + NADH  (cytosol)
   Genes: WP_073596712.1

6. Phosphoserine transaminase, EC 2.6.1.52
   3-Phosphohydroxypyruvate + L-Glutamate → 2-Oxoglutarate + O-Phospho-L-serine  (cytosol)

7. Phosphoserine phosphatase (L-serine), EC 3.1.3.3
   H2O + O-Phospho-L-serine → Phosphate + L-Serine  (cytosol)

8. L-serine deaminase, EC 4.3.1.19
   L-Serine → Ammonium + Pyruvate  (cytosol)
   Genes: WP_073592050.1

9. L-threonine dehydrogenase, EC 1.1.1.103
   NAD+ + L-Threonine → L-2-Amino-3-oxobutanoate + H+ + NADH  (cytosol)
   Genes: WP_073596415.1

Subsystem: Glycine and Serine Metabolism